A KEGG organism pathway
Organism: Fusarium musae (Eukaryotes > Fungi > Ascomycetes > Sordariomycetes)
The steps and any description are KEGG's general ones. This genome's genes are matched to them by orthology.

Genes
  J7337_003234: hypothetical protein [K08745; EC 6.2.1.-]
  J7337_007163: hypothetical protein [K00654; EC 2.3.1.50]
  J7337_011559: hypothetical protein [K00654; EC 2.3.1.50]
  J7337_002360: hypothetical protein [K04708; EC 1.1.1.102]
  J7337_010810: hypothetical protein [K04708; EC 1.1.1.102]
  J7337_013071: hypothetical protein [K04708; EC 1.1.1.102]
  GCS1_2 (J7337_006621): Zn finger-containing GTPase- Activating Protein for ARF [K00720; EC 2.4.1.80]
  PPH1 (J7337_004360): Serine/threonine-protein phosphatase PP2A catalytic subunit [K04382; EC 3.1.3.16]
  J7337_009717: hypothetical protein [K03456]
  PAB1 (J7337_000523): Protein phosphatase PP2A regulatory subunit B [K04354]
  PPP2R5D (J7337_006585): Serine/threonine-protein phosphatase 2A 56 kDa regulatory subunit delta isoform [K11584]
  J7337_012131: hypothetical protein [K01481; EC 3.5.3.15]
  J7337_008277: hypothetical protein [K01372; EC 3.4.22.40]

The pathway described above: Cornified envelope formation - Fusarium musae
KEGG pathway fmu04382
Class: Organismal Systems > Development and regeneration
